Adenosylcobalamin biosynthesis in Planotetraspora silvatica

Class: Cofactor biosynthesis. Proteins placed by automatic annotation (unreviewed entries).

Sub-pathway: cob(II)yrinate a,c-diamide from precorrin-2 (aerobic route)
Step 9 of 10: hydrogenobyrinic acid a,c-diamide synthase (glutamine-hydrolyzing) (EC 6.3.5.9). Genes: cobB_2 (Psi02_43660, A0A8J3UMU9)
  hydrogenobyrinate + 2 L-glutamine + 2 ATP + 2 H2O = hydrogenobyrinate a,c-diamide + 2 L-glutamate + 2 ADP + 2 phosphate + 2 H(+) [RHEA:12544]

Sub-pathway: cob(II)yrinate a,c-diamide from sirohydrochlorin (anaerobic route)
Step 6 of 10: cobalt-precorrin-5B (C(1))-methyltransferase (EC 2.1.1.195). Genes: cbiD (Psi02_58860, A0A8J3XPA4)
  Co-precorrin-5B + S-adenosyl-L-methionine = Co-precorrin-6A + S-adenosyl-L-homocysteine [RHEA:26285]

Sub-pathway: adenosylcobalamin from cob(II)yrinate a,c-diamide
Step 2 of 7: corrinoid adenosyltransferase (EC 2.5.1.17). Genes: Psi02_23500 (A0A8J3UK29)
  2 cob(II)yrinate a,c diamide + reduced [electron-transfer flavoprotein] + 2 ATP = 2 adenosylcob(III)yrinate a,c-diamide + 2 triphosphate + oxidized [electron-transfer flavoprotein] + 3 H(+) [RHEA:11528]
  2 cob(II)alamin + reduced [electron-transfer flavoprotein] + 2 ATP = 2 adenosylcob(III)alamin + 2 triphosphate + oxidized [electron-transfer flavoprotein] + 3 H(+) [RHEA:28671]
Step 5 of 7: adenosylcobinamide-phosphate guanylyltransferase (EC 2.7.7.62); adenosylcobinamide kinase (EC 2.7.1.156). Genes: Psi02_03530 (A0A8J3UE93)
  adenosylcob(III)inamide phosphate + GTP + H(+) = adenosylcob(III)inamide-GDP + diphosphate [RHEA:22712]
  adenosylcob(III)inamide + GTP = adenosylcob(III)inamide phosphate + GDP + H(+) [RHEA:15765]
  adenosylcob(III)inamide + ATP = adenosylcob(III)inamide phosphate + ADP + H(+) [RHEA:15769]
Step 7 of 7: adenosylcobinamide-GDP ribazoletransferase (EC 2.7.8.26). Genes: cobS (Psi02_03540, A0A8J3UFW6)
  alpha-ribazole 5'-phosphate + adenosylcob(III)inamide-GDP = adenosylcob(III)alamin 5'-phosphate + GMP + H(+) [RHEA:23560]
  alpha-ribazole + adenosylcob(III)inamide-GDP = adenosylcob(III)alamin + GMP + H(+) [RHEA:16049]

Not placed at a step:
Other members. Genes: cobD (Psi02_57680, A0A8J3UNR4), cobI (Psi02_58880, A0A8J3UNY8), Psi02_58870 (A0A8J3UQH4), cobH (Psi02_58890, A0A8J3URL1), cobQ (Psi02_49940, A0A8J3V229), cobL (Psi02_58840, A0A8J3XQR0), Psi02_58850 (A0A8J3XRI3)
